# Taurine and hypotaurine metabolism - Mastomys coucha (southern multimammate mouse)
KEGG pathway mcoc00430
Organism: Mastomys coucha (southern multimammate mouse) (Eukaryotes > Animals > Mammals > Rodents)
Derived from the reference map by orthology, which does not show that the pathway is active here.
Class: Metabolism > Metabolism of other amino acids

Reactions
* L-Cysteine => 3-Sulfino-L-alanine. L-Cysteine + Oxygen <=> 3-Sulfino-L-alanine (R00893, EC 1.13.11.20). Catalysed by cysteine dioxygenase: Cdo1 (116087135).
* L-Cysteate => Taurine. L-Cysteate <=> Taurine + CO2 (R01682, EC 4.1.1.15, 4.1.1.29). Catalysed by glutamate decarboxylase: Gad2 (116089765), Gad1 (116090288); sulfinoalanine decarboxylase / aspartate 1-decarboxylase: Gadl1 (116073449), Csad (116080291).
* Taurine => 5-L-Glutamyl-taurine. (5-L-Glutamyl)-peptide + Taurine <=> Peptide + 5-L-Glutamyl-taurine (R01687, EC 2.3.2.2). Catalysed by gamma-glutamyltranspeptidase / glutathione hydrolase: Ggt6 (116076858), Ggt7 (116091239); gamma-glutamyltranspeptidase / glutathione hydrolase / leukotriene-C4 hydrolase: Ggt5 (116074528), Ggt1 (116074964).
* Taurine => Taurocholate. Choloyl-CoA + Taurine <=> CoA + Taurocholate (R03720, EC 2.3.1.65). Catalysed by bile acid-CoA:amino acid N-acyltransferase: Baat (116095310), 116096003.
* 3-Sulfino-L-alanine => Hypotaurine. 3-Sulfino-L-alanine <=> Hypotaurine + CO2 (R02466, EC 4.1.1.15, 4.1.1.29). Catalysed by glutamate decarboxylase: Gad2, Gad1; sulfinoalanine decarboxylase / aspartate 1-decarboxylase: Gadl1, Csad.
* Hypotaurine => Taurine. Hypotaurine + NADPH + H+ + Oxygen <=> Taurine + NADP+ + H2O (R12959, EC 1.8.1.-). Catalysed by dimethylaniline monooxygenase (N-oxide forming) / hypotaurine monooxygenase: Fmo4 (116070805), 116070815, 116070950, 116070967, 116070977, Fmo5 (116093480), Fmo1 (116102541), Fmo2 (116102554), 116102567.
* Cysteamine => Hypotaurine. Cysteamine + Oxygen <=> Hypotaurine (R02467, EC 1.13.11.19). Catalysed by cysteamine dioxygenase: Ado (116101404).
